LPS core biosynthesis in Pseudomonas pohangensis

Class: Bacterial outer membrane biogenesis. Proteins placed by automatic annotation (unreviewed entries).

Member: D-glycero-beta-D-manno-heptose-7-phosphate kinase (EC 2.7.1.167); D-glycero-beta-D-manno-heptose 1-phosphate adenylyltransferase (EC 2.7.7.70). Genes: hldE (SAMN05216296_2849, A0A1H2H9G3)
  D-glycero-beta-D-manno-heptose 7-phosphate + ATP = D-glycero-beta-D-manno-heptose 1,7-bisphosphate + ADP + H(+) [RHEA:27473]
  D-glycero-beta-D-manno-heptose 1-phosphate + ATP + H(+) = ADP-D-glycero-beta-D-manno-heptose + diphosphate [RHEA:27465]
Member: lipid IVA 3-deoxy-D-manno-octulosonic acid transferase (EC 2.4.99.12). Genes: SAMN05216296_0281 (A0A1H2E1J0)
  lipid IVA (E. coli) + CMP-3-deoxy-beta-D-manno-octulosonate = alpha-Kdo-(2->6)-lipid IVA (E. coli) + CMP + H(+) [RHEA:28066]
Other members. Genes: SAMN05216296_2871 (A0A1H2HAN8)
